1-deoxy-D-xylulose 5-phosphate biosynthesis in Paenibacillus etheri

Class: Metabolic intermediate biosynthesis. Proteins placed by automatic annotation (unreviewed entries).

Sub-pathway: 1-deoxy-D-xylulose 5-phosphate from D-glyceraldehyde 3-phosphate and pyruvate
Step 1 of 1: 1-deoxy-D-xylulose-5-phosphate synthase (EC 2.2.1.7). Genes: dxs (UQ64_09280, A0A0W1B0K8)
  D-glyceraldehyde 3-phosphate + pyruvate + H(+) = 1-deoxy-D-xylulose 5-phosphate + CO2 [RHEA:12605]
